Ergot alkaloid biosynthesis in Elaphomyces granulatus

Class: Alkaloid biosynthesis. Proteins placed by automatic annotation (unreviewed entries).

Other members. Genes: Egran_04708 (A0A232LTR5)
